# Mitogen-activated protein kinase 8 without Magnesium (Mitogen-activated protein kinase 13, MAPK13, UniProt Q3T0N5)

Organism: Bos taurus
EC: 2.7.11.24

## Regulation
Dual specificity mitogen-activated protein kinase kinase 4 activates (+) Mitogen-activated protein kinase 8 without Magnesium
Mitogen-activated protein kinase 8 without Magnesium activates (+) FOS,JUN Complex
Dual specificity mitogen-activated protein kinase kinase 4 and Phosphate activates (+) Mitogen-activated protein kinase 8 without Magnesium
Mitogen-activated protein kinase kinase kinase 1 without Magnesium activates (+) Mitogen-activated protein kinase 8 without Magnesium

## Function
Serine/threonine kinase which acts as an essential component of the MAP kinase signal transduction pathway. MAPK13 is one of the four p38 MAPKs which play an important role in the cascades of cellular responses evoked by extracellular stimuli such as proinflammatory cytokines or physical stress leading to direct activation of transcription factors such as ELK1 and ATF2. Accordingly, p38 MAPKs phosphorylate a broad range of proteins and it has been estimated that they may have approximately 200 to 300 substrates each. MAPK13 is one of the less studied p38 MAPK isoforms. Some of the targets are downstream kinases such as MAPKAPK2, which are activated through phosphorylation and further phosphorylate additional targets. Plays a role in the regulation of protein translation by phosphorylating and inactivating EEF2K. Involved in cytoskeletal remodeling through phosphorylation of MAPT and STMN1. Mediates UV irradiation induced up-regulation of the gene expression of CXCL14. Plays an important role in the regulation of epidermal keratinocyte differentiation, apoptosis and skin tumor development. Phosphorylates the transcriptional activator MYB in response to stress which leads to rapid MYB degradation via a proteasome-dependent pathway. MAPK13 also phosphorylates and down-regulates PRKD1 during regulation of insulin secretion in pancreatic beta cells (By similarity).